Organism: Mycolicibacterium obuense. Proteins placed by automatic annotation (unreviewed entries).

Member. Genes: WN67_26510 (A0A0M2JQY3)
  a CDP-1,2-diacyl-sn-glycerol + 1D-myo-inositol 3-phosphate = a 1,2-diacyl-sn-glycero-3-phospho-(1D-myo-inositol-3-phosphate) + CMP + H(+) [RHEA:60504]
  1,2-di-(9Z-octadecenoyl)-sn-glycero-3-cytidine-5'-diphosphate + 1D-myo-inositol 3-phosphate = 1,2-di-(9Z-octadecenoyl)-sn-glycero-3-phospho-(1D-myo-inositol-3-phosphate) + CMP + H(+) [RHEA:61216]

Pathway: phosphatidylinositol phosphate biosynthesis (phospholipid metabolism) in Mycolicibacterium obuense.
